Organism: Oryza sativa Japonica Group
Source: MapMan bin assignment (MapMan store resource 541)

PP1-class complex (6):
- LOC4326473 (serine/threonine-protein phosphatase PP1)
- LOC4328803 (protein phosphatase 1 regulatory inhibitor subunit PPP1R7 homolog)
- LOC4331166 (serine/threonine-protein phosphatase PP1)
- LOC4332369 (serine/threonine-protein phosphatase PP1-like)
- LOC4340228 (serine/threonine-protein phosphatase PP1)
- LOC4345748 (serine/threonine-protein phosphatase PP1-like)

PP2A-class complexes (20):
LOC4328580, LOC4328734, LOC4328769, LOC4331747, LOC4333730, LOC4334494, LOC4334757, LOC4336207, LOC4337821, LOC4337970, LOC4339558, LOC4341313, LOC4341364, LOC4342912, LOC4344549, LOC4346507, LOC4347742, LOC4348601, LOC4348893, LOC9270873

PP4-class complex (4):
LOC4326847 LOC4337863 LOC4340824 LOC4346619

PP5-class (1):
LOC4338070

PP6-class (1):
LOC4325641

PP7-class (1):
LOC107278396

PPKL-class (3):
LOC107277011, LOC4337785, LOC4352808

Shewanella-like (2):
LOC4348542, LOC4350234

MapMan bin: Protein modification > phosphorylation > protein serine/threonine phosphatase superfamily > PPP Fe-Zn-dependent phosphatase families
Identifier: 18.4.25.1
Parent bin: Protein modification > phosphorylation > protein serine/threonine phosphatase superfamily
Child terms with annotated genes: Protein modification > phosphorylation > protein serine/threonine phosphatase superfamily > PPP Fe-Zn-dependent phosphatase families > PP1-class phosphatase complex (6); Protein modification > phosphorylation > protein serine/threonine phosphatase superfamily > PPP Fe-Zn-dependent phosphatase families > PP2A-class  phosphatase complexes (20); Protein modification > phosphorylation > protein serine/threonine phosphatase superfamily > PPP Fe-Zn-dependent phosphatase families > PP4-class phosphatase complex (4); Protein modification > phosphorylation > protein serine/threonine phosphatase superfamily > PPP Fe-Zn-dependent phosphatase families > PP5-class phosphatase (1); Protein modification > phosphorylation > protein serine/threonine phosphatase superfamily > PPP Fe-Zn-dependent phosphatase families > PP6-class phosphatase (1); Protein modification > phosphorylation > protein serine/threonine phosphatase superfamily > PPP Fe-Zn-dependent phosphatase families > PP7-class phosphatase (1); Protein modification > phosphorylation > protein serine/threonine phosphatase superfamily > PPP Fe-Zn-dependent phosphatase families > PPKL-class phosphatase (BSU/BSL) (3); Protein modification > phosphorylation > protein serine/threonine phosphatase superfamily > PPP Fe-Zn-dependent phosphatase families > Shewanella-like phosphatase (SLP) (2)
